Organism: Cryptococcus neoformans H99. Proteins placed by automatic annotation (unreviewed entries).

Sub-pathway: sirohydrochlorin from precorrin-2
Step 1 of 1: precorrin-2 dehydrogenase (EC 1.3.1.76). Genes: CNAG_05898 (J9VPN1)
  precorrin-2 + NAD(+) = sirohydrochlorin + NADH + 2 H(+) [RHEA:15613]

Pathway: siroheme biosynthesis (porphyrin-containing compound metabolism) in Cryptococcus neoformans H99.
